Biosynthesis of type II polyketide backbone - Actinoalloteichus hoggarensis
KEGG pathway ahg01056
Organism: Actinoalloteichus hoggarensis (Prokaryotes > Bacteria > Actinomycetota > Actinoalloteichus)
Derived from the reference map by orthology, which does not show that the pathway is active here.
Class: Metabolism > Metabolism of terpenoids and polyketides

Reactions:
- Malonyl-CoA => 3,5,7,9,11,13,15-Heptaoxo-hexadecanoyl-[acp]. 8 Malonyl-CoA + Acyl-carrier protein <=> 3,5,7,9,11,13,15-Heptaoxo-hexadecanoyl-[acp] + 8 CO2 + 8 CoA (R09258, EC 2.3.1.-). Catalysed by minimal PKS ketosynthase (KS/KS alpha): AHOG_10345; minimal PKS chain-length factor (CLF/KS beta): AHOG_10350; minimal PKS acyl carrier protein: AHOG_10355.
- 3,5,7,9,11,13,15-Heptaoxo-hexadecanoyl-[acp] <=> 7,9,12-Octaketide intermediate 1 (R09259). Catalysed by minimal PKS ketosynthase (KS/KS alpha): AHOG_10345; minimal PKS chain-length factor (CLF/KS beta): AHOG_10350; minimal PKS acyl carrier protein: AHOG_10355.
- Malonamoyl-[acyl-carrier protein] + Malonyl-CoA => 18-Carbamoyl-3,5,7,9,11,13,15,17-octaoxooctadecanoyl-[acp]. Malonamoyl-[acyl-carrier protein] + 8 Malonyl-CoA <=> 18-Carbamoyl-3,5,7,9,11,13,15,17-octaoxooctadecanoyl-[acp] + 8 CO2 + 8 CoA (R11516, EC 2.3.1.260). Catalysed by minimal PKS ketosynthase (KS/KS alpha): AHOG_10345; minimal PKS chain-length factor (CLF/KS beta): AHOG_10350; minimal PKS acyl carrier protein: AHOG_10355.
- Malonyl-CoA => 3,5,7,9,11,13,15,17,19-Nonaoxo-eicosanoyl-[acp]. 10 Malonyl-CoA + Acyl-carrier protein <=> 3,5,7,9,11,13,15,17,19-Nonaoxo-eicosanoyl-[acp] + 10 CO2 + 10 CoA (R06643, EC 2.3.1.235, 2.3.1.-). Catalysed by minimal PKS ketosynthase (KS/KS alpha): AHOG_10345; minimal PKS chain-length factor (CLF/KS beta): AHOG_10350; minimal PKS acyl carrier protein: AHOG_10355.
- Acetyl-CoA + Malonyl-CoA => 3,5,7,9,11,13,15-Heptaoxo-hexadecanoyl-[acp]. Acetyl-CoA + 7 Malonyl-CoA + Acyl-carrier protein <=> 3,5,7,9,11,13,15-Heptaoxo-hexadecanoyl-[acp] + 7 CO2 + 7 CoA (R06635, EC 2.3.1.-). Catalysed by minimal PKS ketosynthase (KS/KS alpha): AHOG_10345; minimal PKS chain-length factor (CLF/KS beta): AHOG_10350; minimal PKS acyl carrier protein: AHOG_10355.
- Butanoyl-CoA + Malonyl-CoA => 3,5,7,9,11,13,15-Heptaoxo-octadecanoyl-[acp]. Butanoyl-CoA + 7 Malonyl-CoA + Acyl-carrier protein <=> 3,5,7,9,11,13,15-Heptaoxo-octadecanoyl-[acp] + 7 CO2 + 7 CoA (R06637, EC 2.3.1.-). Catalysed by minimal PKS ketosynthase (KS/KS alpha): AHOG_10345; minimal PKS chain-length factor (CLF/KS beta): AHOG_10350; minimal PKS acyl carrier protein: AHOG_10355.
- Malonyl-CoA + Propanoyl-CoA => 3,5,7,9,11,13,15,17,19-Nonaoxo-henicosanoyl-[acp]. Propanoyl-CoA + 9 Malonyl-CoA + Acyl-carrier protein <=> 3,5,7,9,11,13,15,17,19-Nonaoxo-henicosanoyl-[acp] + 9 CO2 + 9 CoA (R06644, EC 2.3.1.-). Catalysed by minimal PKS ketosynthase (KS/KS alpha): AHOG_10345; minimal PKS chain-length factor (CLF/KS beta): AHOG_10350; minimal PKS acyl carrier protein: AHOG_10355.
- Butanoyl-CoA + Malonyl-CoA => 3,5,7,9,11,13,15,17,19-Nonaoxo-docosanoyl-[acp]. Butanoyl-CoA + 9 Malonyl-CoA + Acyl-carrier protein <=> 3,5,7,9,11,13,15,17,19-Nonaoxo-docosanoyl-[acp] + 9 CO2 + 9 CoA (R06645, EC 2.3.1.-). Catalysed by minimal PKS ketosynthase (KS/KS alpha): AHOG_10345; minimal PKS chain-length factor (CLF/KS beta): AHOG_10350; minimal PKS acyl carrier protein: AHOG_10355.
